A KEGG organism pathway
Organism: Parabacteroides vesiculifaciens ASD2025
Projected from a reference pathway through KEGG orthologs, so not all of it need apply to this organism.
Only part of this genome's gene assignments is listed here.

[Reactions]
- 5-Fluorodeoxyuridine triphosphate => 5-Fluorodeoxyuridine monophosphate. 5-Fluorodeoxyuridine triphosphate + H2O <=> 5-Fluorodeoxyuridine monophosphate + Diphosphate (R11896, EC 3.6.1.23). Catalysed by dUTP diphosphatase: dut (ACPYIV_17175).
- 6-Methylmercaptopurine => 6-Methylthiopurine 5'-monophosphate ribonucleotide. 6-Methylmercaptopurine + 5-Phospho-alpha-D-ribose 1-diphosphate <=> 6-Methylthiopurine 5'-monophosphate ribonucleotide + Diphosphate (R08238, EC 2.4.2.8). Catalysed by hypoxanthine phosphoribosyltransferase: hpt (ACPYIV_01850).
- Mercaptopurine (INN) => 6-Thioinosine-5'-monophosphate. 6-Mercaptopurine + 5-Phospho-alpha-D-ribose 1-diphosphate <=> 6-Thioinosine-5'-monophosphate + Diphosphate (R08237, EC 2.4.2.8). Catalysed by hypoxanthine phosphoribosyltransferase: hpt.
- 6-Thioxanthine 5'-monophosphate => 6-Thioguanosine monophosphate. 6-Thioxanthine 5'-monophosphate + ATP + L-Glutamine + H2O <=> 6-Thioguanosine monophosphate + AMP + Diphosphate + L-Glutamate (R08244, EC 6.3.5.2). Catalysed by GMP synthase (glutamine-hydrolysing): guaA (ACPYIV_09660), guaA (ACPYIV_09665).
- Tioguanine (INN) => 6-Thioguanosine monophosphate. Thioguanine + 5-Phospho-alpha-D-ribose 1-diphosphate <=> 6-Thioguanosine monophosphate + Diphosphate (R08245, EC 2.4.2.8). Catalysed by hypoxanthine phosphoribosyltransferase: hpt.

Name of this pathway: Drug metabolism - other enzymes - Parabacteroides vesiculifaciens ASD2025
KEGG pathway pves00983
Class: Metabolism > Xenobiotics biodegradation and metabolism
